L-proline biosynthesis in Ruegeria denitrificans

Class: Amino-acid biosynthesis. Proteins placed by automatic annotation (unreviewed entries).

Sub-pathway: L-glutamate 5-semialdehyde from L-glutamate
Step 1 of 2: glutamate 5-kinase (EC 2.7.2.11). Genes: proB (RUE5091_01546, A0A0P1I7M7)
  L-glutamate + ATP = L-glutamyl 5-phosphate + ADP [RHEA:14877]
Step 2 of 2: glutamate-5-semialdehyde dehydrogenase (EC 1.2.1.41). Genes: proA (RUE5091_01545, A0A0P1I7K9)
  L-glutamate 5-semialdehyde + phosphate + NADP(+) = L-glutamyl 5-phosphate + NADPH + H(+) [RHEA:19541]

Sub-pathway: L-proline from L-glutamate 5-semialdehyde
Step 1 of 1: pyrroline-5-carboxylate reductase (EC 1.5.1.2). Genes: proC (RUE5091_00249, A0A0P1I1L1)
  L-proline + NADP(+) = (S)-1-pyrroline-5-carboxylate + NADPH + 2 H(+) [RHEA:14109]
  L-proline + NAD(+) = (S)-1-pyrroline-5-carboxylate + NADH + 2 H(+) [RHEA:14105]
